Organism: Sapajus apella. Proteins placed by automatic annotation (unreviewed entries).

Sub-pathway: D-ribose 5-phosphate from beta-D-ribopyranose
Step 2 of 2: ribokinase (EC 2.7.1.15). Genes: RBKS (A0A6J3EL37)
  D-ribose + ATP = D-ribose 5-phosphate + ADP + H(+) [RHEA:13697]

Pathway: D-ribose degradation (carbohydrate metabolism) in Sapajus apella.
